Pathway: Glutathione metabolism - Anaerotignum sp. MB30-C6
KEGG pathway anv00480
Organism: Anaerotignum sp. MB30-C6 (Prokaryotes > Bacteria > Clostridia > Anaerotignum)
The steps and any description are KEGG's general ones. This genome's genes are matched to them by orthology.
Class: Metabolism > Metabolism of other amino acids

## Reactions
- Glutathione => Glutathione disulfide. Hydrogen peroxide + 2 Glutathione <=> Glutathione disulfide + 2 H2O (R00274, EC 1.11.1.9). Catalysed by glutathione peroxidase: RBQ60_08175.
- Cys-Gly => Glycine + L-Cysteine. Cys-Gly + H2O <=> L-Cysteine + Glycine (R00899, EC 3.4.13.-). Catalysed by dipeptidase D: RBQ60_03205.
- R-S-Cysteinylglycine => S-Substituted L-cysteine + Glycine. R-S-Cysteinylglycine + H2O <=> S-Substituted L-cysteine + Glycine (R04951, EC 3.4.13.-). Catalysed by dipeptidase D: RBQ60_03205.
- NADP+ => NADPH. 6-Phospho-D-gluconate + NADP+ <=> D-Ribulose 5-phosphate + CO2 + NADPH + H+ (R01528, EC 1.1.1.44). Catalysed by 6-phosphogluconate dehydrogenase: gndA (RBQ60_10445).
- Putrescine => Spermidine. S-Adenosylmethioninamine + Putrescine <=> 5'-Methylthioadenosine + Spermidine (R01920, EC 2.5.1.16). Catalysed by spermidine synthase: speE (RBQ60_10160).
- Cadaverine => Aminopropylcadaverine. S-Adenosylmethioninamine + Cadaverine <=> 5'-Methylthioadenosine + Aminopropylcadaverine (R08359, EC 2.5.1.16). Catalysed by spermidine synthase: speE.
